sucrose degradation III (sucrose invertase)

Organism: Triticum urartu
Source: WheataCyc enzyme list, placed on PMN pathways by enzyme name (computationally predicted pathway/genome database)

Reaction steps:
1. sucrose + H2O => β-D-fructofuranose + D-glucopyranose (EC 3.2.1.26, 3.2.1.48; 3.2.1.48-RXN)
   no enzyme is linked to this step in the database
2. D-glucopyranose + ATP => D-glucopyranose 6-phosphate + ADP + H+ (EC 2.7.1.1, 2.7.1.2; GLUCOKIN-RXN)
   enzyme: hexokinase, encoded by TuG1812G0100003977.01, TuG1812G0100004112.01, TuG1812G0300001211.01, TuG1812G0200000083.01, TuG1812G0300005269.01, TuG1812G0300003228.01, TuG1812G0300003320.01, TuG1812G0300003325.01, TuG1812G0100001535.01, TuG1812G0100002726.01
3. α-D-glucose 6-phosphate <=> β-D-fructofuranose 6-phosphate (EC 5.3.1.9; PGLUCISOM-RXN)
   enzyme: glucose-6-phosphate isomerase, encoded by TuG1812G0100000577.01, TuG1812G0500002773.01
4. β-D-fructofuranose + ATP => H+ + β-D-fructofuranose 6-phosphate + ADP (EC 2.7.1.4; FRUCTOKINASE-RXN)
   enzyme: fructokinase, encoded by TuG1812G0700002021.01, TuG1812G0500003241.01, TuG1812G0700003502.01, TuG1812G0200000096.01, TuG1812S0001657300.01, TuG1812S0002895800.01, TuG1812S0003164500.01, TuG1812G0300002124.01, TuG1812G0500004974.01, TuG1812G0300004047.01
   follows step 1

Genes (22): TuG1812G0100003977.01, TuG1812G0100004112.01, TuG1812G0300001211.01, TuG1812G0200000083.01, TuG1812G0300005269.01, TuG1812G0300003228.01, TuG1812G0300003320.01, TuG1812G0300003325.01, TuG1812G0100001535.01, TuG1812G0100002726.01, TuG1812G0100000577.01, TuG1812G0500002773.01, TuG1812G0700002021.01, TuG1812G0500003241.01, TuG1812G0700003502.01, TuG1812G0200000096.01, TuG1812S0001657300.01, TuG1812S0002895800.01, TuG1812S0003164500.01, TuG1812G0300002124.01, TuG1812G0500004974.01, TuG1812G0300004047.01

Identifier: PWY-621
Synonyms: sucrose mobilization
Pathway class: Sucrose Degradation
Part of: superpathway of sucrose and starch metabolism I (non-photosynthetic tissue)
Evidence in the reference record: computational

Summary (from the reference record of this pathway):
In plants, sucrose is cleaved by either invertase or sucrose synthase. Invertase activity is found in the cytoplasm, vacuole, and apoplast, whereas sucrose cleavage by sucrose synthase is only found in the cytoplasm. Hexoses derived from sucrose degradation are used to meet the energy and substrate requirements for plant growth or are used in the synthesis of fructans, starch, and cellulose.
